Pathway: Xylene degradation - Candidatus Caldarchaeum subterraneum
KEGG pathway csu00622
Organism: Candidatus Caldarchaeum subterraneum (Prokaryotes > Archaea > Nitrososphaerota > Caldarchaeum)
Derived from the reference map by orthology, which does not show that the pathway is active here.
Class: Metabolism > Xenobiotics biodegradation and metabolism

[Reactions]
4-Methylcatechol => 2-Hydroxy-5-methyl-cis,cis-muconic semialdehyde. 4-Methylcatechol + Oxygen <=> 2-Hydroxy-5-methyl-cis,cis-muconic semialdehyde (R05295, EC 1.13.11.2). Catalysed by catechol 2,3-dioxygenase: CSUB_C1168.
2,3-Dihydroxytoluene => 2-Hydroxy-6-keto-2,4-heptadienoate. 2,3-Dihydroxytoluene + Oxygen <=> 2-Hydroxy-6-keto-2,4-heptadienoate (R04089, EC 1.13.11.2). Catalysed by catechol 2,3-dioxygenase: CSUB_C1168.

[Compounds on the reference map, across all species]
Pyruvate; Acetyl-CoA; Acetaldehyde; Propanoyl-CoA; Propanal; 2-Hydroxy-2,4-pentadienoate; Toluate; 2,3-Dihydroxytoluene; 4-Hydroxy-2-oxopentanoate; 2-Hydroxy-6-keto-2,4-heptadienoate; p-Cymene; p-Cumic alcohol; 4-Isopropylbenzaldehyde; p-Cumate; cis-2,3-Dihydroxy-2,3-dihydro-p-cumate; 2,3-Dihydroxy-p-cumate; 2-Hydroxy-3-carboxy-6-oxo-7-methylocta-2,4-dienoate; 2-Hydroxy-6-oxo-7-methylocta-2,4-dienoate; 1,6-Dihydroxy-5-methylcyclohexa-2,4-dienecarboxylate; cis-1,2-Dihydroxy-4-methylcyclohexa-3,5-diene-1-carboxylate; 4-Methylcatechol; 1,2-Dihydroxy-6-methylcyclohexa-3,5-dienecarboxylate; p-Xylene; 4-Methylbenzyl alcohol; p-Tolualdehyde; 2-Hydroxy-5-methyl-cis,cis-muconic semialdehyde; 4-Hydroxy-2-oxohexanoic acid; m-Xylene; 3-Methylbenzaldehyde; m-Methylbenzoate; o-Xylene; 2-Methylbenzyl alcohol; 2-Methylbenzaldehyde; o-Toluate; 3-Methylbenzyl alcohol; 2-Hydroxy-5-methyl-cis,cis-muconate; 2-Oxo-5-methyl-cis-muconate; 2-Hydroxy-cis-hex-2,4-dienoate

[Related pathways]
Glycolysis / Gluconeogenesis; Citrate cycle (TCA cycle); Propanoate metabolism
